Regulon: F511_11312 targets
Species: Dorcoceras hygrometricum
Database: PlantRegMap
Method: promoter motif matches that lie in conserved elements or pass the FunTFBS conservation filter

Targets with a functional binding site (FunTFBS) (24):
F511_12430 F511_30003 F511_21745 F511_09866 F511_31181 F511_08449 F511_29699 F511_33638 F511_24850 F511_12899 F511_31211 F511_17346 F511_00062 F511_01960 F511_21565 F511_03426 F511_03017 F511_18799 F511_05246 F511_15111 F511_41497 F511_06847 F511_39341 F511_42492

Targets with a motif in a conserved element (86):
F511_00600 F511_00668 F511_00851 F511_01049 F511_02079 F511_02783 F511_03322 F511_03452 F511_04008 F511_04904 F511_05240 F511_06567 F511_07134 F511_07191 F511_08324 F511_09118 F511_10653 F511_10743 F511_10802 F511_11213 F511_11340 F511_11508 F511_12358 F511_12501 F511_12502
F511_12503 F511_12844 F511_13523 F511_13559 F511_14231 F511_14891 F511_15675 F511_15730 F511_15945 F511_16020 F511_16229 F511_16652 F511_17230 F511_17530 F511_18373 F511_18532 F511_19534 F511_20497 F511_20956 F511_20983 F511_21200 F511_21460 F511_21541 F511_21668 F511_21686
F511_22618 F511_23090 F511_24319 F511_24690 F511_24740 F511_24741 F511_26783 F511_27200 F511_27360 F511_27589 F511_28093 F511_29091 F511_29162 F511_31317 F511_31704 F511_32067 F511_32218 F511_32234 F511_32536 F511_32576 F511_33458 F511_34051 F511_34611 F511_34820 F511_35323
F511_35448 F511_35590 F511_36438 F511_37714 F511_38154 F511_39596 F511_40771 F511_40848 F511_41640 F511_42204 F511_42777
